MapMan bin: Lipid metabolism > lipid trafficking > acyl-CoA-binding protein activities
Species: Solanum lycopersicum
Database: MapMan bin assignment (MapMan store resource 539)
Identifier: 5.7.1
Parent bin: Lipid metabolism > lipid trafficking
Child terms with annotated genes: Lipid metabolism > lipid trafficking > acyl-CoA-binding protein activities > acyl-CoA-binding protein (ACBP1/2/3) (2); Lipid metabolism > lipid trafficking > acyl-CoA-binding protein activities > acyl-CoA-binding protein (ACBP4/5) (1); Lipid metabolism > lipid trafficking > acyl-CoA-binding protein activities > acyl-CoA-binding protein (ACBP6) (1)

Lipid metabolism > lipid trafficking > acyl-CoA-binding protein activities > acyl-CoA-binding protein (ACBP1/2/3) (2):
- LOC101263110 (acyl-CoA-binding domain-containing protein 3)
- LOC101264105 (acyl-CoA-binding domain-containing protein 1)

Lipid metabolism > lipid trafficking > acyl-CoA-binding protein activities > acyl-CoA-binding protein (ACBP4/5) (1):
LOC101247861

Lipid metabolism > lipid trafficking > acyl-CoA-binding protein activities > acyl-CoA-binding protein (ACBP6) (1):
- LOC101245975 (acyl-CoA-binding protein)
